Organism: Mycolicibacterium austroafricanum. Proteins placed by automatic annotation (unreviewed entries).

Member: D-alanine--D-alanine ligase (EC 6.3.2.4). Genes: ddl (AELLOGFF_05940, A0A5S9R780)
  2 D-alanine + ATP = D-alanyl-D-alanine + ADP + phosphate + H(+) [RHEA:11224]
Member: UDP-N-acetylmuramate dehydrogenase (EC 1.3.1.98). Genes: murB (AELLOGFF_00741, A0A5S9PYZ5)
  UDP-N-acetyl-alpha-D-muramate + NADP(+) = UDP-N-acetyl-3-O-(1-carboxyvinyl)-alpha-D-glucosamine + NADPH + H(+) [RHEA:12248]
Member: glutamate racemase (EC 5.1.1.3). Genes: murI (AELLOGFF_04111, A0A5S9QIN3)
  L-glutamate = D-glutamate [RHEA:12813]
Member: UDP-N-acetylmuramoyl-L-alanine--D-glutamate ligase (EC 6.3.2.9). Genes: murD_1 (AELLOGFF_05886, A0A5S9R5L2)
  UDP-N-acetyl-alpha-D-muramoyl-L-alanine + D-glutamate + ATP = UDP-N-acetyl-alpha-D-muramoyl-L-alanyl-D-glutamate + ADP + phosphate + H(+) [RHEA:16429]
Member: UDP-N-acetylglucosamine 1-carboxyvinyltransferase (EC 2.5.1.7). Genes: murA (AELLOGFF_04353, A0A5S9QT42)
  phosphoenolpyruvate + UDP-N-acetyl-alpha-D-glucosamine = UDP-N-acetyl-3-O-(1-carboxyvinyl)-alpha-D-glucosamine + phosphate [RHEA:18681]
Member: UDP-N-acetylmuramate--L-alanine ligase (EC 6.3.2.8). Genes: murC (AELLOGFF_05883, A0A5S9R5A1)
  UDP-N-acetyl-alpha-D-muramate + L-alanine + ATP = UDP-N-acetyl-alpha-D-muramoyl-L-alanine + ADP + phosphate + H(+) [RHEA:23372]
Member: UDP-N-acetylmuramoyl-L-alanyl-D-glutamate--2,6-diaminopimelate ligase (EC 6.3.2.13). Genes: murE (AELLOGFF_05889, A0A5S9R635)
  UDP-N-acetyl-alpha-D-muramoyl-L-alanyl-D-glutamate + meso-2,6-diaminopimelate + ATP = UDP-N-acetyl-alpha-D-muramoyl-L-alanyl-gamma-D-glutamyl-meso-2,6-diaminopimelate + ADP + phosphate + H(+) [RHEA:23676]
Member: peptidoglycan glycosyltransferase (EC 2.4.99.28). Genes: ftsW (AELLOGFF_05885, A0A5S9R8F4)
  [GlcNAc-(1->4)-Mur2Ac(oyl-L-Ala-gamma-D-Glu-L-Lys-D-Ala-D-Ala)](n)-di-trans,octa-cis-undecaprenyl diphosphate + beta-D-GlcNAc-(1->4)-Mur2Ac(oyl-L-Ala-gamma-D-Glu-L-Lys-D-Ala-D-Ala)-di-trans,octa-cis-undecaprenyl diphosphate = [GlcNAc-(1->4)-Mur2Ac(oyl-L-Ala-gamma-D-Glu-L-Lys-D-Ala-D-Ala)](n+1)-di-trans,octa-cis-undecaprenyl diphosphate + di-trans,octa-cis-undecaprenyl diphosphate + H(+) [RHEA:23708]
Member: UDP-N-acetylmuramoyl-tripeptide--D-alanyl-D-alanine ligase (EC 6.3.2.10). Genes: murF (AELLOGFF_05888, A0A5S9R726)
  D-alanyl-D-alanine + UDP-N-acetyl-alpha-D-muramoyl-L-alanyl-gamma-D-glutamyl-meso-2,6-diaminopimelate + ATP = UDP-N-acetyl-alpha-D-muramoyl-L-alanyl-gamma-D-glutamyl-meso-2,6-diaminopimeloyl-D-alanyl-D-alanine + ADP + phosphate + H(+) [RHEA:28374]
Member: phospho-N-acetylmuramoyl-pentapeptide-transferase (EC 2.7.8.13). Genes: mraY (AELLOGFF_05887, A0A5S9R773)
  UDP-N-acetyl-alpha-D-muramoyl-L-alanyl-gamma-D-glutamyl-meso-2,6-diaminopimeloyl-D-alanyl-D-alanine + di-trans,octa-cis-undecaprenyl phosphate = di-trans,octa-cis-undecaprenyl diphospho-N-acetyl-alpha-D-muramoyl-L-alanyl-D-glutamyl-meso-2,6-diaminopimeloyl-D-alanyl-D-alanine + UMP [RHEA:28386]
Member: undecaprenyldiphospho-muramoylpentapeptide beta-N-acetylglucosaminyltransferase (EC 2.4.1.227). Genes: murG (AELLOGFF_05884, A0A5S9R7U2)
  di-trans,octa-cis-undecaprenyl diphospho-N-acetyl-alpha-D-muramoyl-L-alanyl-D-glutamyl-meso-2,6-diaminopimeloyl-D-alanyl-D-alanine + UDP-N-acetyl-alpha-D-glucosamine = di-trans,octa-cis-undecaprenyl diphospho-[N-acetyl-alpha-D-glucosaminyl-(1->4)]-N-acetyl-alpha-D-muramoyl-L-alanyl-D-glutamyl-meso-2,6-diaminopimeloyl-D-alanyl-D-alanine + UDP + H(+) [RHEA:31227]
Member: lipid II isoglutaminyl synthase (glutamine-hydrolyzing) (EC 6.3.5.13); glutaminase (EC 3.5.1.2). Genes: cobQ_2 (AELLOGFF_06179, A0A5S9R8P6)
  beta-D-GlcNAc-(1->4)-Mur2Ac(oyl-L-Ala-gamma-D-Glu-L-Lys-D-Ala-D-Ala)-di-trans,octa-cis-undecaprenyl diphosphate + L-glutamine + ATP + H2O = beta-D-GlcNAc-(1->4)-Mur2Ac(oyl-L-Ala-D-isoglutaminyl-L-Lys-D-Ala-D-Ala)-di-trans,octa-cis-undecaprenyl diphosphate + L-glutamate + ADP + phosphate + H(+) [RHEA:57928]
  L-glutamine + H2O = L-glutamate + NH4(+) [RHEA:15889]
Member: lipid II isoglutaminyl synthase (glutamine-hydrolyzing) (EC 6.3.5.13). Genes: murD_2 (AELLOGFF_06178, A0A5S9R777)
  beta-D-GlcNAc-(1->4)-Mur2Ac(oyl-L-Ala-gamma-D-Glu-L-Lys-D-Ala-D-Ala)-di-trans,octa-cis-undecaprenyl diphosphate + L-glutamine + ATP + H2O = beta-D-GlcNAc-(1->4)-Mur2Ac(oyl-L-Ala-D-isoglutaminyl-L-Lys-D-Ala-D-Ala)-di-trans,octa-cis-undecaprenyl diphosphate + L-glutamate + ADP + phosphate + H(+) [RHEA:57928]
  beta-D-GlcNAc-(1->4)-Mur2Ac(oyl-L-Ala-gamma-D-O-P-Glu-L-Lys-D-Ala-D-Ala)-di-trans,octa-cis-undecaprenyl diphosphate + NH4(+) = beta-D-GlcNAc-(1->4)-Mur2Ac(oyl-L-Ala-D-isoglutaminyl-L-Lys-D-Ala-D-Ala)-di-trans,octa-cis-undecaprenyl diphosphate + phosphate + H(+) [RHEA:57932]
  beta-D-GlcNAc-(1->4)-Mur2Ac(oyl-L-Ala-gamma-D-Glu-L-Lys-D-Ala-D-Ala)-di-trans,octa-cis-undecaprenyl diphosphate + ATP = beta-D-GlcNAc-(1->4)-Mur2Ac(oyl-L-Ala-gamma-D-O-P-Glu-L-Lys-D-Ala-D-Ala)-di-trans,octa-cis-undecaprenyl diphosphate + ADP [RHEA:59488]
Other members. Genes: AELLOGFF_00742 (A0A5S9PXA3), AELLOGFF_04300 (A0A5S9QQ81), AELLOGFF_01118 (A0A5S9QX91), ldtB_2 (AELLOGFF_05787, A0A5S9R6T0), ldtA (AELLOGFF_06111, A0A5S9R7M5)

Pathway: peptidoglycan biosynthesis (cell wall biogenesis) in Mycolicibacterium austroafricanum.
